Organism: Saccharum spontaneum
Source: MapMan bin assignment (PLAZA 5.0)

Genes assigned to this bin (5):
Sspon.02G0005300-3D, Sspon.01G0019940-2D, Sspon.02G0005300-1A, Sspon.05G0003690-1A, Sspon.01G0019940-1A

MapMan bin: Cytoskeleton organisation > microfilament network > myosin microfilament-based motor protein activities > class VIII myosin
Identifier: 20.2.4.2
Parent bin: Cytoskeleton organisation > microfilament network > myosin microfilament-based motor protein activities
